Peptidoglycan biosynthesis in Pleionea mediterranea

Class: Cell wall biogenesis. Proteins placed by automatic annotation (unreviewed entries).

Member: D-alanine--D-alanine ligase (EC 6.3.2.4). Genes: ddl (C8D97_110148, A0A316FI48)
  2 D-alanine + ATP = D-alanyl-D-alanine + ADP + phosphate + H(+) [RHEA:11224]
Member: UDP-N-acetylmuramate dehydrogenase (EC 1.3.1.98). Genes: murB (C8D97_1013, A0A316G2Y4)
  UDP-N-acetyl-alpha-D-muramate + NADP(+) = UDP-N-acetyl-3-O-(1-carboxyvinyl)-alpha-D-glucosamine + NADPH + H(+) [RHEA:12248]
Member: glutamate racemase (EC 5.1.1.3). Genes: murI (C8D97_11398, A0A316FDA7)
  L-glutamate = D-glutamate [RHEA:12813]
Member: UDP-N-acetylmuramoyl-L-alanine--D-glutamate ligase (EC 6.3.2.9). Genes: murD (C8D97_110152, A0A316G0R5)
  UDP-N-acetyl-alpha-D-muramoyl-L-alanine + D-glutamate + ATP = UDP-N-acetyl-alpha-D-muramoyl-L-alanyl-D-glutamate + ADP + phosphate + H(+) [RHEA:16429]
Member: UDP-N-acetylglucosamine 1-carboxyvinyltransferase (EC 2.5.1.7). Genes: murA (C8D97_1102, A0A316FJ22)
  phosphoenolpyruvate + UDP-N-acetyl-alpha-D-glucosamine = UDP-N-acetyl-3-O-(1-carboxyvinyl)-alpha-D-glucosamine + phosphate [RHEA:18681]
Member: UDP-N-acetylmuramate--L-alanine ligase (EC 6.3.2.8). Genes: murC (C8D97_110149, A0A316FGK1)
  UDP-N-acetyl-alpha-D-muramate + L-alanine + ATP = UDP-N-acetyl-alpha-D-muramoyl-L-alanine + ADP + phosphate + H(+) [RHEA:23372]
Member: UDP-N-acetylmuramoyl-L-alanyl-D-glutamate--2,6-diaminopimelate ligase (EC 6.3.2.13). Genes: murE (C8D97_110155, A0A316FJJ8)
  UDP-N-acetyl-alpha-D-muramoyl-L-alanyl-D-glutamate + meso-2,6-diaminopimelate + ATP = UDP-N-acetyl-alpha-D-muramoyl-L-alanyl-gamma-D-glutamyl-meso-2,6-diaminopimelate + ADP + phosphate + H(+) [RHEA:23676]
Member: peptidoglycan glycosyltransferase (EC 2.4.99.28). Genes: ftsW (C8D97_110151, A0A316FJR0), mrdB (C8D97_105298, A0A316FT94), C8D97_105176 (A0A316FW81), C8D97_109108 (A0A316G2E8)
  [GlcNAc-(1->4)-Mur2Ac(oyl-L-Ala-gamma-D-Glu-L-Lys-D-Ala-D-Ala)](n)-di-trans,octa-cis-undecaprenyl diphosphate + beta-D-GlcNAc-(1->4)-Mur2Ac(oyl-L-Ala-gamma-D-Glu-L-Lys-D-Ala-D-Ala)-di-trans,octa-cis-undecaprenyl diphosphate = [GlcNAc-(1->4)-Mur2Ac(oyl-L-Ala-gamma-D-Glu-L-Lys-D-Ala-D-Ala)](n+1)-di-trans,octa-cis-undecaprenyl diphosphate + di-trans,octa-cis-undecaprenyl diphosphate + H(+) [RHEA:23708]
Member: UDP-N-acetylmuramoyl-tripeptide--D-alanyl-D-alanine ligase (EC 6.3.2.10). Genes: murF (C8D97_110154, A0A316FHM6)
  D-alanyl-D-alanine + UDP-N-acetyl-alpha-D-muramoyl-L-alanyl-gamma-D-glutamyl-meso-2,6-diaminopimelate + ATP = UDP-N-acetyl-alpha-D-muramoyl-L-alanyl-gamma-D-glutamyl-meso-2,6-diaminopimeloyl-D-alanyl-D-alanine + ADP + phosphate + H(+) [RHEA:28374]
Member: phospho-N-acetylmuramoyl-pentapeptide-transferase (EC 2.7.8.13). Genes: mraY (C8D97_110153, A0A316FGA8)
  UDP-N-acetyl-alpha-D-muramoyl-L-alanyl-gamma-D-glutamyl-meso-2,6-diaminopimeloyl-D-alanyl-D-alanine + di-trans,octa-cis-undecaprenyl phosphate = di-trans,octa-cis-undecaprenyl diphospho-N-acetyl-alpha-D-muramoyl-L-alanyl-D-glutamyl-meso-2,6-diaminopimeloyl-D-alanyl-D-alanine + UMP [RHEA:28386]
Member: undecaprenyldiphospho-muramoylpentapeptide beta-N-acetylglucosaminyltransferase (EC 2.4.1.227). Genes: murG (C8D97_110150, A0A316FIJ9)
  di-trans,octa-cis-undecaprenyl diphospho-N-acetyl-alpha-D-muramoyl-L-alanyl-D-glutamyl-meso-2,6-diaminopimeloyl-D-alanyl-D-alanine + UDP-N-acetyl-alpha-D-glucosamine = di-trans,octa-cis-undecaprenyl diphospho-[N-acetyl-alpha-D-glucosaminyl-(1->4)]-N-acetyl-alpha-D-muramoyl-L-alanyl-D-glutamyl-meso-2,6-diaminopimeloyl-D-alanyl-D-alanine + UDP + H(+) [RHEA:31227]
Other members. Genes: ftsI (C8D97_110156, A0A316FG81), murJ (C8D97_106201, A0A316FQ37), C8D97_105295 (A0A316FTB9), mrdA (C8D97_105299, A0A316FUK6)
